A KEGG organism pathway
Organism: Maribacter litopenaei (Prokaryotes > Bacteria > Bacteroidota > Maribacter)
The steps and any description are KEGG's general ones. This genome's genes are matched to them by orthology.
Only part of this genome's gene assignments is listed here.

[Reactions]
* UDP-3-O-(3-hydroxytetradecanoyl)-N-acetylglucosamine => UDP-3-O-(3-hydroxytetradecanoyl)-D-glucosamine. UDP-3-O-(3-hydroxytetradecanoyl)-N-acetylglucosamine + H2O <=> UDP-3-O-(3-hydroxytetradecanoyl)-D-glucosamine + Acetate (R04587, EC 3.5.1.108). Catalysed by UDP-3-O-[3-hydroxymyristoyl] N-acetylglucosamine deacetylase / 3-hydroxyacyl-[acyl-carrier-protein] dehydratase: NYZ99_08940.
* UDP-2,3-bis(3-hydroxytetradecanoyl)glucosamine + Lipid X => Lipid A disaccharide. UDP-2,3-bis(3-hydroxytetradecanoyl)glucosamine + Lipid X <=> UDP + Lipid A disaccharide (R04606, EC 2.4.1.182). Catalysed by lipid-A-disaccharide synthase: lpxB (NYZ99_16965).

The pathway described above: Lipopolysaccharide biosynthesis - Maribacter litopenaei
KEGG pathway mlio00540
Class: Metabolism > Glycan biosynthesis and metabolism
